Pathway: Various types of N-glycan biosynthesis - Haliotis rufescens (red abalone)
KEGG pathway hrf00513
Organism: Haliotis rufescens (red abalone) (Eukaryotes > Animals > other Protostomes > Mollusks)
Genes are placed on KEGG's reference pathway by orthology. The organism may not use every step.
Class: Metabolism > Glycan biosynthesis and metabolism

## Reactions
  (Glc)3 (GlcNAc)2 (Man)9 (PP-Dol)1 + Protein asparagine => Dolichyl diphosphate + (Glc)3 (GlcNAc)2 (Man)9 (Asn)1. Protein asparagine + G00008 <=> Dolichyl diphosphate + G00009 (R05976, EC 2.4.99.18). Catalysed by dolichyl-diphosphooligosaccharide---protein glycosyltransferase: 124114645, 124139442; dolichyl-diphosphooligosaccharide---protein glycosyltransferase subunit 1 (ribophorin I): 124111560; dolichyl-diphosphooligosaccharide---protein glycosyltransferase subunit 2 (ribophorin II): 124136462; dolichyl-diphosphooligosaccharide---protein glycosyltransferase subunit DAD1/OST2: 124112221; dolichyl-diphosphooligosaccharide---protein glycosyltransferase subunit DDOST/WBP1: 124115473; dolichyl-diphosphooligosaccharide---protein glycosyltransferase subunit MAGT1/TUSC3: 124110458; oligosaccharyltransferase complex subunit OSTC: 124142494; dolichyl-diphosphooligosaccharide--protein glycosyltransferase subunit KCP2: 124135687.
  (GlcNAc)2 (Man)9 (Asn)1 => (GlcNAc)2 (Man)8 (Asn)1. H2O + G00011 <=> D-Mannose + G10694 (R06722, EC 3.2.1.209). Catalysed by endoplasmic reticulum Man9GlcNAc2 1,2-alpha-mannosidase: 124152763.
  (GlcNAc)2 (Man)8 (Asn)1 => (GlcNAc)2 (Man)5 (Asn)1. G10694 + 3 H2O <=> G00012 + 3 D-Mannose (R12479, EC 3.2.1.113). Catalysed by mannosyl-oligosaccharide alpha-1,2-mannosidase: 124124701.
  (GlcNAc)2 (Man)5 (Asn)1 => (GlcNAc)3 (Man)5 (Asn)1. UDP-N-acetyl-D-glucosamine + G00012 <=> UDP + G00013 (R05983, EC 2.4.1.101). Catalysed by alpha-1,3-mannosyl-glycoprotein beta-1,2-N-acetylglucosaminyltransferase: 124151631.
  (GlcNAc)3 (Man)5 (Asn)1 => (GlcNAc)3 (Man)3 (Asn)1. G00013 + 2 H2O <=> G00014 + 2 alpha-D-Mannose (R05984, EC 3.2.1.114). Catalysed by alpha-mannosidase II: 124122870, 124143923, 124148741.
  (GlcNAc)3 (Man)3 (Asn)1 => (GlcNAc)4 (Man)3 (Asn)1. UDP-N-acetyl-D-glucosamine + G00014 <=> UDP + G00015 (R05985, EC 2.4.1.143). Catalysed by alpha-1,6-mannosyl-glycoprotein beta-1,2-N-acetylglucosaminyltransferase: 124120692, 124121627, 124136605.
  (GlcNAc)4 (Man)3 (Asn)1 => Core fucose. GDP-L-fucose + G00015 <=> GDP + Core fucose (R05988, EC 2.4.1.68). Catalysed by glycoprotein 6-alpha-L-fucosyltransferase: 124146151, 125384239.
  Core fucose => (Gal)2 (GlcNAc)4 (LFuc)1 (Man)3 (Asn)1. 2 UDP-D-galactose + Core fucose <=> 2 UDP + G00017 (R05989, EC 2.4.1.38). Catalysed by beta-1,4-galactosyltransferase 1: 124140904; beta-1,4-galactosyltransferase 3: 124113009, 124113013, 124113020, 124117989, 124124177, 124124179, 124133533, 124133590, 124133624, 124138556, 124138617, 124140903, 124140906, 124150354, 124150651.
  (GlcNAc)4 (Man)3 (Asn)1 => (GlcNAc)4 (Man)3 (Xyl)1 (Asn)1. UDP-D-xylose + G00015 <=> UDP + G00179 (R06016, EC 2.4.2.38). Catalysed by glycoprotein 2-beta-D-xylosyltransferase: 124121880, 124130879, 124153091.
  (GlcNAc)4 (Man)3 (Xyl)1 (Asn)1 => (GlcNAc)4 (LFuc)1 (Man)3 (Xyl)1 (Asn)1. GDP-L-fucose + G00179 <=> GDP + G13056 (R09318, EC 2.4.1.214). Catalysed by glycoprotein 3-alpha-L-fucosyltransferase: 124114396, 124119078, 124119416, 124119753, 124121687, 124124454, 124126776, 124130905, 124130907, 124137964, 124140233, 124140289, 124143524, 124146870.
  (GlcNAc)3 (Man)3 (Asn)1 => (GlcNAc)3 (LFuc)1 (Man)3 (Asn)1. GDP-L-fucose + G00014 <=> GDP + G10770 (R09319, EC 2.4.1.68). Catalysed by glycoprotein 6-alpha-L-fucosyltransferase: 124146151, 125384239.
  (Gal)1 (GlcNAc)3 (LFuc)1 (Man)3 (Asn)1 => (Gal)1 (GlcNAc)2 (LFuc)1 (Man)3 (Asn)1. G13057 + H2O <=> N-Acetyl-D-glucosamine + G13058 (R09323, EC 3.2.1.52). Catalysed by hexosaminidase: 124116932, 124135910.
  (Gal)1 (GlcNAc)2 (LFuc)1 (Man)3 (Asn)1 => (Gal)1 (GlcNAc)2 (LFuc)2 (Man)3 (Asn)1. GDP-L-fucose + G13058 <=> GDP + G13059 (R09324, EC 2.4.1.-). Catalysed by alpha-1,3-fucosyltransferase: 124141076.
  (GlcNAc)3 (LFuc)1 (Man)3 (Asn)1 => (GlcNAc)3 (LFuc)2 (Man)3. GDP-L-fucose + G10770 <=> GDP + G05477 (R11318, EC 2.4.1.214). Catalysed by glycoprotein 3-alpha-L-fucosyltransferase: 124114396, 124119078, 124119416, 124119753, 124121687, 124124454, 124126776, 124130905, 124130907, 124137964, 124140233, 124140289, 124143524, 124146870.
  UDP-N-acetyl-D-glucosamine + N-Acetyl-D-glucosaminyldiphosphodolichol <=> UDP + N,N'-Chitobiosyldiphosphodolichol (R05970, EC 2.4.1.141). Catalysed by beta-1,4-N-acetylglucosaminyltransferase: 124115592.
  GDP-D-mannose + N,N'-Chitobiosyldiphosphodolichol <=> GDP + G00003 (R05972, EC 2.4.1.142). Catalysed by beta-1,4-mannosyltransferase: 124142282.
  GDP-D-mannose + G00003 <=> GDP + G00004 (R05973, EC 2.4.1.132). Catalysed by alpha-1,3/alpha-1,6-mannosyltransferase: 124112788.
  UDP-N-acetyl-D-glucosamine + G00015 <=> UDP + G00020 (R05987, EC 2.4.1.145). Catalysed by alpha-1,3-mannosylglycoprotein beta-1,4-N-acetylglucosaminyltransferase A/B: 124115636.
  G00005 + GDP-D-mannose <=> G10526 + GDP (R06127, EC 2.4.1.131). Catalysed by alpha-1,2-mannosyltransferase: 124137469.
  G10526 + GDP-D-mannose <=> G00006 + GDP (R06128, EC 2.4.1.131). Catalysed by alpha-1,2-mannosyltransferase: 124137469.
  GDP-D-mannose + G00004 <=> GDP + G00005 (R06238, EC 2.4.1.257). Catalysed by alpha-1,3/alpha-1,6-mannosyltransferase: 124112788.
  Dolichyl phosphate D-mannose + G00006 <=> Dolichyl phosphate + G10595 (R06258, EC 2.4.1.258). Catalysed by alpha-1,3-mannosyltransferase: 124116910.
  Dolichyl phosphate D-mannose + G10596 <=> Dolichyl phosphate + G10597 (R06260, EC 2.4.1.260). Catalysed by alpha-1,6-mannosyltransferase: 124136036.
  Dolichyl phosphate D-mannose + G10597 <=> Dolichyl phosphate + G00007 (R06261, EC 2.4.1.261). Catalysed by alpha-1,2-mannosyltransferase: 124147816.

## Interactions and regulation (reference wiring, genes placed by orthology)
  124152763 [MAN1B] is linked to 124124701 [MAN1A_C] (relation type not given).
  124124701 [MAN1A_C] is linked to 124151631 [MGAT1] (relation type not given).
  124151631 [MGAT1] is linked to 124122870 [MAN2]/124143923 [MAN2]/124148741 [MAN2] (relation type not given).
  124122870 [MAN2]/124143923 [MAN2]/124148741 [MAN2] is linked to 124120692 [MGAT2]/124121627 [MGAT2]/124136605 [MGAT2] (relation type not given).
  124120692 [MGAT2]/124121627 [MGAT2]/124136605 [MGAT2] is linked to 124121880 [XYLT]/124130879 [XYLT]/124153091 [XYLT] (relation type not given).
  124121880 [XYLT]/124130879 [XYLT]/124153091 [XYLT] is linked to 124114396 [glycoprotein 3-alpha-L-fucosyltransferase] group (124114396 [glycoprotein 3-alpha-L-fucosyltransferase], 124119078 [glycoprotein 3-alpha-L-fucosyltransferase], 124119416 [glycoprotein 3-alpha-L-fucosyltransferase], 124119753 [glycoprotein 3-alpha-L-fucosyltransferase], 124121687 [glycoprotein 3-alpha-L-fucosyltransferase], 124124454 [glycoprotein 3-alpha-L-fucosyltransferase], 124126776 [glycoprotein 3-alpha-L-fucosyltransferase], 124130905 [glycoprotein 3-alpha-L-fucosyltransferase], 124130907 [glycoprotein 3-alpha-L-fucosyltransferase], 124137964 [glycoprotein 3-alpha-L-fucosyltransferase], 124140233 [glycoprotein 3-alpha-L-fucosyltransferase], 124140289 [glycoprotein 3-alpha-L-fucosyltransferase], 124143524 [glycoprotein 3-alpha-L-fucosyltransferase], 124146870 [glycoprotein 3-alpha-L-fucosyltransferase]) (relation type not given).
  124114396 [glycoprotein 3-alpha-L-fucosyltransferase] group is linked to 124113383 [HEXA_B] group (124113383 [HEXA_B], 124113430 [HEXA_B], 124113514 [HEXA_B], 124133827 [HEXA_B], 124133952 [HEXA_B], 124145608 [HEXA_B], 124150097 [HEXA_B]) (relation type not given).

## Other genes on the map
  124150828: mannan polymerase complex subunit mnn9-like [K05529; EC 2.4.1.232]
  124132170: uncharacterized protein LOC124132170 [K09672; EC 2.8.2.-]
  124113383: beta-hexosaminidase-like isoform X1 [K12373; EC 3.2.1.52]
  124113430: beta-hexosaminidase subunit beta-like [K12373; EC 3.2.1.52]
  124113514: beta-hexosaminidase subunit beta-like isoform X1 [K12373; EC 3.2.1.52]
  124133827: beta-hexosaminidase-like [K12373; EC 3.2.1.52]
  124133952: uncharacterized protein LOC124133952 isoform X3 [K12373; EC 3.2.1.52]
  124145608: beta-hexosaminidase subunit beta-like [K12373; EC 3.2.1.52]
  124150097: beta-hexosaminidase subunit beta-like isoform X1 [K12373; EC 3.2.1.52]
  124126230: alpha-1,3-mannosyl-glycoprotein 4-beta-N-acetylglucosaminyltransferase C-like [K13748; EC 2.4.1.201, 2.4.1.145]
  124152785: alpha-1,3-mannosyl-glycoprotein 4-beta-N-acetylglucosaminyltransferase C-like isoform X1 [K13748; EC 2.4.1.201, 2.4.1.145]
  125374752: alpha-1,6-mannosyl-glycoprotein 4-beta-N-acetylglucosaminyltransferase-like [K13748; EC 2.4.1.201, 2.4.1.145]

## Modules complete in this genome
  N-glycosylation by oligosaccharyltransferase (M00072)
